DTTP biosynthesis in Trichophyton verrucosum HKI 0517

Class: Pyrimidine metabolism. Proteins placed by automatic annotation (unreviewed entries).

Member: thymidylate synthase (EC 2.1.1.45). Genes: TRV_06595 (D4DHD9)
  dUMP + (6R)-5,10-methylene-5,6,7,8-tetrahydrofolate = 7,8-dihydrofolate + dTMP [RHEA:12104]
